Protein biosynthesis > ribosome biogenesis > rRNA biosynthesis > post-transcriptional rRNA modification > methylation > rRNA guanosine methyltransferase (RID2/Bud23/WBSCR22)
Cucumis sativus, MapMan bin assignment (MapMan store resource 536)

Identifier: 17.1.1.2.1.4
Parent bin: Protein biosynthesis > ribosome biogenesis > rRNA biosynthesis > post-transcriptional rRNA modification > methylation

Genes assigned to this bin (1):
- csav3_5g008380
